Organism: Physcomitrium patens
Source: MapMan bin assignment (PLAZA 5.0)

Genes assigned to this bin (4):
- LOC112279094 (rac-like GTP-binding protein 5)
- LOC112288090 (rac-like GTP-binding protein 5)
- LOC112289166 (rac-like GTP-binding protein 5)
- LOC112291224 (rac-like GTP-binding protein 5)

MapMan bin: Multi-process regulation > Rop-GTPase regulatory system > small GTPase (ROP)
Identifier: 27.4.1
Parent bin: Multi-process regulation > Rop-GTPase regulatory system
